# Viral life cycle - HIV-1 - Drechmeria coniospora
KEGG pathway dcon03250
Organism: Drechmeria coniospora (Eukaryotes > Fungi > Ascomycetes > Sordariomycetes)
Genes are placed on KEGG's reference pathway by orthology. The organism may not use every step.
Class: Genetic Information Processing > Information processing in viruses

[Interactions and regulation (reference wiring, genes placed by orthology)]
- DCS_06966 binds DCS_05158.
- DCS_07500 binds DCS_07280.

[Genes]
- DCS_03449 (63716092): (RefSeq) peptidyl-prolyl cis/trans isomerase [K09578; EC 5.2.1.8]
- DCS_04832 (63717475): (RefSeq) transcription factor Snf5p [K11648]
- DCS_00397 (63713040): (RefSeq) hypothetical protein [K15436]
- DCS_04564 (63717207): (RefSeq) putative histone acetyltransferase [K06062; EC 2.3.1.48]
- DCS_06629 (63719272): (RefSeq) COM1 regulatory protein [K15183]
- DCS_03846 (63716489): (RefSeq) transcriptional elongation protein Spt4 [K15171]
- DCS_04679 (63717322): (RefSeq) transcription initiation protein spt5 [K15172]
- DCS_07280 (63719923): (RefSeq) exportin-1 [K14290]
- DCS_07500 (63720143): (RefSeq) Ran GTPase [K07936]
- DCS_06966 (63719609): (RefSeq) Vacuolar protein sorting-associated protein 27 [K12182]
- DCS_05158 (63717801): (RefSeq) hypothetical protein [K12183]
- DCS_06152 (63718795): (RefSeq) SNF7 family protein [K12195]
- DCS_01589 (63714232): (RefSeq) ESCRT-III component [K12194]
- DCS_08278 (63720921): (RefSeq) pH-response regulator protein palA/RIM20 [K12200]
- DCS_01924 (63714567): (RefSeq) vacuolar protein sorting-associated protein VPS4 [K12196]
